# Exopolysaccharide biosynthesis - Desulfobaculum bizertense
KEGG pathway pbiz00543
Organism: Desulfobaculum bizertense (Prokaryotes > Bacteria > Thermodesulfobacteriota > Desulfobaculum)
Genes are placed on KEGG's reference pathway by orthology. The organism may not use every step.
Class: Metabolism > Glycan biosynthesis and metabolism

## Genes
  LWC08_12585: MBOAT family protein [K19294]
  LWC08_07000: serine acetyltransferase [K00640; EC 2.3.1.30]
  LWC08_10060: serine acetyltransferase [K00640; EC 2.3.1.30]
